Adenosylcobalamin biosynthesis in Pararhizobium mangrovi

Class: Cofactor biosynthesis. Proteins placed by automatic annotation (unreviewed entries).

Sub-pathway: cob(II)yrinate a,c-diamide from precorrin-2 (aerobic route)
Step 9 of 10: hydrogenobyrinic acid a,c-diamide synthase (glutamine-hydrolyzing) (EC 6.3.5.9). Genes: cobB (FJU11_03635, A0A506UCH2)
  hydrogenobyrinate + 2 L-glutamine + 2 ATP + 2 H2O = hydrogenobyrinate a,c-diamide + 2 L-glutamate + 2 ADP + 2 phosphate + 2 H(+) [RHEA:12544]

Sub-pathway: cob(II)yrinate a,c-diamide from sirohydrochlorin (anaerobic route)
Step 6 of 10: cobalt-precorrin-5B (C(1))-methyltransferase (EC 2.1.1.195). Genes: cbiD (FJU11_03625, A0A506UD09)
  Co-precorrin-5B + S-adenosyl-L-methionine = Co-precorrin-6A + S-adenosyl-L-homocysteine [RHEA:26285]

Sub-pathway: adenosylcobalamin from cob(II)yrinate a,c-diamide
Step 2 of 7: corrinoid adenosyltransferase (EC 2.5.1.17). Genes: cobO (FJU11_12350, A0A506U3K2)
  2 cob(II)yrinate a,c diamide + reduced [electron-transfer flavoprotein] + 2 ATP = 2 adenosylcob(III)yrinate a,c-diamide + 2 triphosphate + oxidized [electron-transfer flavoprotein] + 3 H(+) [RHEA:11528]
  2 cob(II)alamin + reduced [electron-transfer flavoprotein] + 2 ATP = 2 adenosylcob(III)alamin + 2 triphosphate + oxidized [electron-transfer flavoprotein] + 3 H(+) [RHEA:28671]
Step 2 of 7: corrinoid adenosyltransferase (EC 2.5.1.17). Genes: FJU11_16850 (A0A506TV48)
  2 cob(II)alamin + reduced [electron-transfer flavoprotein] + 2 ATP = 2 adenosylcob(III)alamin + 2 triphosphate + oxidized [electron-transfer flavoprotein] + 3 H(+) [RHEA:28671]
  2 cob(II)yrinate a,c diamide + reduced [electron-transfer flavoprotein] + 2 ATP = 2 adenosylcob(III)yrinate a,c-diamide + 2 triphosphate + oxidized [electron-transfer flavoprotein] + 3 H(+) [RHEA:11528]
Step 5 of 7: adenosylcobinamide-phosphate guanylyltransferase (EC 2.7.7.62); adenosylcobinamide kinase (EC 2.7.1.156). Genes: cobU (FJU11_12370, A0A506TYG5)
  adenosylcob(III)inamide phosphate + GTP + H(+) = adenosylcob(III)inamide-GDP + diphosphate [RHEA:22712]
  adenosylcob(III)inamide + GTP = adenosylcob(III)inamide phosphate + GDP + H(+) [RHEA:15765]
  adenosylcob(III)inamide + ATP = adenosylcob(III)inamide phosphate + ADP + H(+) [RHEA:15769]
Step 7 of 7: adenosylcobinamide-GDP ribazoletransferase (EC 2.7.8.26). Genes: cobS (FJU11_03575, A0A506UAI7)
  alpha-ribazole 5'-phosphate + adenosylcob(III)inamide-GDP = adenosylcob(III)alamin 5'-phosphate + GMP + H(+) [RHEA:23560]
  alpha-ribazole + adenosylcob(III)inamide-GDP = adenosylcob(III)alamin + GMP + H(+) [RHEA:16049]

Not placed at a step:
Member: threonine-phosphate decarboxylase (EC 4.1.1.81). Genes: FJU11_03640 (A0A506UEU1)
  O-phospho-L-threonine + H(+) = (R)-1-aminopropan-2-yl phosphate + CO2 [RHEA:11492]
Other members. Genes: cobI (FJU11_03605, A0A506UA28), cobJ (FJU11_03610, A0A506UA85), FJU11_03595 (A0A506UBH0), cobD (FJU11_03645, A0A506UD99), cbiE (FJU11_03600, A0A506UDT1), cobM (FJU11_03615, A0A506UEA4), FJU11_03620 (A0A506UEJ2), cobQ (FJU11_01780, A0A506UFV6)
